FAD biosynthesis in Paraburkholderia panacisoli

Class: Cofactor biosynthesis. Proteins placed by automatic annotation (unreviewed entries).

Sub-pathway: FAD from FMN
Step 1 of 1: FAD synthase (EC 2.7.7.2). Genes: FVF58_15970 (A0A5B0H886)
  FMN + ATP + H(+) = FAD + diphosphate [RHEA:17237]
Step 1 of 1: FAD synthase (EC 2.7.7.2); riboflavin kinase (EC 2.7.1.26). Genes: FVF58_21355 (A0A5B0H193)
  FMN + ATP + H(+) = FAD + diphosphate [RHEA:17237]
  riboflavin + ATP = FMN + ADP + H(+) [RHEA:14357]
